2-deoxy-D-ribose 1-phosphate degradation in Shimwellia blattae DSM 4481 = NBRC 105725

Class: Carbohydrate degradation. Proteins placed by automatic annotation (unreviewed entries).

Sub-pathway: D-glyceraldehyde 3-phosphate and acetaldehyde from 2-deoxy-alpha-D-ribose 1-phosphate
Step 2 of 2: deoxyribose-phosphate aldolase (EC 4.1.2.4). Genes: deoC (EBL_c33670, I2BD26)
  2-deoxy-D-ribose 5-phosphate = D-glyceraldehyde 3-phosphate + acetaldehyde [RHEA:12821]
